Solute transport > primary active transport > P-type ATPase superfamily > P2 family > P2B-type calcium cation-transporting ATPase (ACA)
Digitaria exilis, MapMan bin assignment (PLAZA 5.0)

Identifier: 24.1.2.2.2
Parent bin: Solute transport > primary active transport > P-type ATPase superfamily > P2 family

Genes assigned to this bin (22):
- Dexi1A01G0006130
- Dexi2A01G0022180
- Dexi2B01G0020630
- Dexi3A01G0002250
- Dexi3A01G0019990
- Dexi3A01G0033870
- Dexi3B01G0002280
- Dexi3B01G0020600
- Dexi3B01G0035500
- Dexi5A01G0038280
- Dexi5B01G0038150
- Dexi6A01G0017520
- Dexi6A01G0018590
- Dexi6B01G0016220
- Dexi6B01G0017440
- Dexi7A01G0018110
- Dexi7B01G0018760
- Dexi8A01G0002340
- Dexi8B01G0002120
- Dexi9A01G0016270
- Dexi9A01G0043810
- Dexi9B01G0043020
